UDP-N-acetyl-alpha-D-glucosamine biosynthesis in Candidatus Blochmanniella vafra str. BVAF

Class: Nucleotide-sugar biosynthesis. Proteins placed by automatic annotation (unreviewed entries).

Sub-pathway: UDP-N-acetyl-alpha-D-glucosamine from N-acetyl-alpha-D-glucosamine 1-phosphate
Step 1 of 1: UDP-N-acetylglucosamine diphosphorylase (EC 2.7.7.23); glucosamine-1-phosphate N-acetyltransferase (EC 2.3.1.157). Genes: glmU (BVAF_010, E8Q5V5)
  N-acetyl-alpha-D-glucosamine 1-phosphate + UTP + H(+) = UDP-N-acetyl-alpha-D-glucosamine + diphosphate [RHEA:13509]
  alpha-D-glucosamine 1-phosphate + acetyl-CoA = N-acetyl-alpha-D-glucosamine 1-phosphate + CoA + H(+) [RHEA:13725]
